UDP-alpha-D-xylose biosynthesis in Desulfococcus multivorans DSM 2059

Class: Nucleotide-sugar biosynthesis. Proteins placed by automatic annotation (unreviewed entries).

Other members. Genes: dsmv_1042 (S7U653), dsmv_3332 (S7UPN8)
